MapMan bin: Protein biosynthesis > ribosome biogenesis > small ribosomal subunit (SSU) > SSU proteome > component RPSa
Species: Physcomitrium patens
Database: MapMan bin assignment (PLAZA 5.0)
Identifier: 17.1.3.1.1
Parent bin: Protein biosynthesis > ribosome biogenesis > small ribosomal subunit (SSU) > SSU proteome

Genes assigned to this bin (6):
- LOC112284382 (small ribosomal subunit protein uS2y)
- LOC112293998 (small ribosomal subunit protein uS2)
- Pp3c14_15670
- Pp3c14_15680
- Pp3c14_15700
- Pp3c14_17310
